Organism: Ureibacillus antri. Proteins placed by automatic annotation (unreviewed entries).

Sub-pathway: N-formimidoyl-L-glutamate from L-histidine
Step 1 of 3: histidine ammonia-lyase (EC 4.3.1.3). Genes: hutH (EK386_13260, A0A3S0P377), hutH (EK386_11195, A0A432LB82)
  L-histidine = trans-urocanate + NH4(+) [RHEA:21232]
Step 2 of 3: urocanate hydratase (EC 4.2.1.49). Genes: hutU (EK386_11200, A0A3S0PPA9), EK386_13280 (A0A3S0R5C9)
  4-imidazolone-5-propanoate = trans-urocanate + H2O [RHEA:13101]
Step 3 of 3: imidazolonepropionase (EC 3.5.2.7). Genes: hutI (EK386_11205, A0A3S0P5K9), EK386_13275 (A0A432LA64)
  4-imidazolone-5-propanoate + H2O = N-formimidoyl-L-glutamate [RHEA:23660]

Pathway: L-histidine degradation into L-glutamate (amino-acid degradation) in Ureibacillus antri.
